Aradu.H5REB targets
Arachis duranensis, PlantRegMap

Method: promoter scan with the factor's binding motif, no further support

Genes with the motif in their promoter (434):
Aradu.A65UP, Aradu.XC4LK, Aradu.1LI5S, Aradu.MBU55, Aradu.IC72Z, Aradu.W2QY5, Aradu.S9P8W, Aradu.445PW, Aradu.5G65R, Aradu.KY6ZZ, Aradu.WW54U, Aradu.TT8IZ, Aradu.CD4CM, Aradu.YK9C7, Aradu.S2S1T, Aradu.KQV51, Aradu.ZF9CA, Aradu.E4IDB, Aradu.B3ZVS, Aradu.7V43S, Aradu.VM05W, Aradu.XTB5Y, Aradu.B4AI9, Aradu.DL649, Aradu.8Z0DT,
Aradu.G6NRQ, Aradu.Z2BTR, Aradu.M3E8Y, Aradu.2DL3C, Aradu.I45ZR, Aradu.R4H3N, Aradu.666GT, Aradu.G013M, Aradu.L7JC3, Aradu.P81AE, Aradu.FZ08M, Aradu.UQR5P, Aradu.9SK9Q, Aradu.NM2TY, Aradu.BYG32, Aradu.W8JHF, Aradu.D7S91, Aradu.Y6X63, Aradu.WP4BZ, Aradu.4N3CI, Aradu.XJR8J, Aradu.7R0PK, Aradu.MX3T7, Aradu.AS232, Aradu.T58B2,
Aradu.642DN, Aradu.G455P, Aradu.9W6CT, Aradu.2X8FS, Aradu.X7DNA, Aradu.73S33, Aradu.ZP9DF, Aradu.GAA4H, Aradu.K6W61, Aradu.5AX5T, Aradu.S9BZU, Aradu.4EQ9A, Aradu.9Z1LJ, Aradu.VD3WH, Aradu.D0J64, Aradu.E6N9S, Aradu.VCP2R, Aradu.R5JJ9, Aradu.A2NGY, Aradu.02WWA, Aradu.4853F, Aradu.47T2G, Aradu.3IM1W, Aradu.BXX9H, Aradu.7SY4G,
Aradu.C6I2X, Aradu.YC3N7, Aradu.639I9, Aradu.QEI5A, Aradu.Y23WY, Aradu.55JXA, Aradu.10YFM, Aradu.015MP, Aradu.FSY43, Aradu.N6UYX, Aradu.80RUZ, Aradu.3C3UU, Aradu.JL31U, Aradu.H6K8J, Aradu.P36VU, Aradu.A9F8B, Aradu.1GY3R, Aradu.ZR9ZC, Aradu.C6W6J, Aradu.H0F79, Aradu.AEX62, Aradu.9Z3FS, Aradu.J2EE7, Aradu.J0IBZ, Aradu.V874L,
Aradu.PXA74, Aradu.QA29N, Aradu.M0IJ4, Aradu.BNJ67, Aradu.RJ2CI, Aradu.LIU1Z, Aradu.L4YA3, Aradu.I7Y6M, Aradu.AIF82, Aradu.96EG0, Aradu.W9V3C, Aradu.X7RSP, Aradu.D2J87, Aradu.EQY7L, Aradu.0M36Q, Aradu.45KUH, Aradu.Y5WFV, Aradu.9XN0V, Aradu.4L0F2, Aradu.IA3CK, Aradu.PG3K0, Aradu.4KE5Y, Aradu.RB1B4, Aradu.039HC, Aradu.8LR0G,
Aradu.DC71T, Aradu.13BEB, Aradu.01KG4, Aradu.5U11T, Aradu.M9CBS, Aradu.2R8Z4, Aradu.R7YVI, Aradu.LY5MV, Aradu.R27H7, Aradu.K964I, Aradu.SCE2E, Aradu.A21MP, Aradu.G03BZ, Aradu.MU8MR, Aradu.K2KWG, Aradu.G0LY0, Aradu.73FR9, Aradu.R1VPZ, Aradu.RLN4Q, Aradu.S8XF6, Aradu.6MH8K, Aradu.L0LXL, Aradu.M1IA1, Aradu.L1IEC, Aradu.JP8AE,
Aradu.GC0ND, Aradu.84U8V, Aradu.B8JPS, Aradu.T15GZ, Aradu.WBJ9J, Aradu.4CL43, Aradu.M96PR, Aradu.320AL, Aradu.6X10Z, Aradu.7K7AA, Aradu.4MI1I, Aradu.D9UCD, Aradu.0QN5D, Aradu.USI0I, Aradu.FW60Z, Aradu.VW4ZH, Aradu.L1R54, Aradu.DC3ML, Aradu.M8I4Q, Aradu.Y5FNE, Aradu.LME5U, Aradu.K6PB3, Aradu.02KT6, Aradu.Q65MQ, Aradu.U7S1F,
Aradu.K3W2X, Aradu.087VG, Aradu.82D3R, Aradu.Q9TW7, Aradu.CDV84, Aradu.W1X0B, Aradu.46DPL, Aradu.VQS6V, Aradu.W4MDF, Aradu.E1NAR, Aradu.54XCF, Aradu.12EER, Aradu.UGS4N, Aradu.5ZU1X, Aradu.XE8IM, Aradu.FB7VW, Aradu.TAW1W, Aradu.J6ZTL, Aradu.70C45, Aradu.N7KBZ, Aradu.N7NSR, Aradu.7RC99, Aradu.J9BSZ, Aradu.15YNA, Aradu.EI543,
Aradu.75P9Y, Aradu.JPY6D, Aradu.8N3KD, Aradu.F4VRK, Aradu.1UK1U, Aradu.6F8B8, Aradu.17WGB, Aradu.8II80, Aradu.BYZ1A, Aradu.53LCI, Aradu.C99J0, Aradu.DMV9T, Aradu.VX1FR, Aradu.ZJU0I, Aradu.K0LJD, Aradu.FA88A, Aradu.K7QWY, Aradu.K70TE, Aradu.BTB7U, Aradu.3NM6G, Aradu.T52CY, Aradu.A5SUY, Aradu.D588D, Aradu.6L233, Aradu.X995W,
Aradu.BP6V6, Aradu.4AV08, Aradu.U4ABC, Aradu.EKR9B, Aradu.IU1HH, Aradu.72ECP, Aradu.9II7T, Aradu.LYT7G, Aradu.U9VNN, Aradu.EZ8L5, Aradu.M167P, Aradu.JYY5E, Aradu.0SD59, Aradu.H5ZX3, Aradu.TF3BS, Aradu.R77ZC, Aradu.G5902, Aradu.BE7PX, Aradu.8J77Z, Aradu.6851U, Aradu.KI6HM, Aradu.25986, Aradu.598J8, Aradu.RR0EZ, Aradu.H6NF4,
Aradu.80EGT, Aradu.C3CNH, Aradu.FRY2U, Aradu.5Z6J8, Aradu.I9PC5, Aradu.4WR1B, Aradu.DN45L, Aradu.CKD1V, Aradu.755IM, Aradu.P5YBM, Aradu.KG1V7, Aradu.77UQZ, Aradu.3Z3WB, Aradu.Q7961, Aradu.KH176, Aradu.164ZZ, Aradu.YZA37, Aradu.N0BLW, Aradu.CT2LH, Aradu.QI7LX, Aradu.U6AJ8, Aradu.P49PE, Aradu.5GI9E, Aradu.IQS3D, Aradu.LCH2B,
Aradu.AK8HB, Aradu.LK1UG, Aradu.L8N5E, Aradu.4Z7N1, Aradu.TL1PL, Aradu.ZJH4R, Aradu.PYC2A, Aradu.D7XHL, Aradu.6C2IC, Aradu.7C1WH, Aradu.262YC, Aradu.QU5N8, Aradu.H9FC2, Aradu.14CGX, Aradu.F7E59, Aradu.R7QS7, Aradu.M2NRW, Aradu.PXT5K, Aradu.YQ061, Aradu.2SD9I, Aradu.G5YKA, Aradu.94UYW, Aradu.09I0I, Aradu.KI2YG, Aradu.8VM1V,
Aradu.03WRD, Aradu.X9N95, Aradu.RCA9S, Aradu.J9X9E, Aradu.VKS9N, Aradu.U6B3Q, Aradu.2RN1W, Aradu.I9VXB, Aradu.8F90P, Aradu.C12TX, Aradu.8RD4L, Aradu.AF0JE, Aradu.9L9TA, Aradu.57ELZ, Aradu.55ZC7, Aradu.5358D, Aradu.CPC6Y, Aradu.39PUG, Aradu.2G9F1, Aradu.07JT4, Aradu.9R41N, Aradu.RER3E, Aradu.ZC5ID, Aradu.8E80A, Aradu.IWR1X,
Aradu.EN49C, Aradu.BE964, Aradu.7R2WH, Aradu.3T9IA, Aradu.MH0C1, Aradu.ZTT1T, Aradu.KG1UW, Aradu.7JU4H, Aradu.J2P4C, Aradu.P4BZB, Aradu.JW82A, Aradu.63YQP, Aradu.D20ES, Aradu.2MS4E, Aradu.12FJI, Aradu.28IY4, Aradu.N132V, Aradu.9AZ4F, Aradu.ML5PW, Aradu.MA4LY, Aradu.N93EJ, Aradu.G7TTV, Aradu.S1T5J, Aradu.IM9AT, Aradu.65GB6,
Aradu.W1WN9, Aradu.UB3C3, Aradu.MIN9E, Aradu.PAD3K, Aradu.ZW5JF, Aradu.M2CKG, Aradu.S4DU9, Aradu.B5TUV, Aradu.E80AX, Aradu.U6HMB, Aradu.AX4BJ, Aradu.E79U3, Aradu.ZS3RY, Aradu.4QM78, Aradu.RKV4F, Aradu.VT0DP, Aradu.L88EX, Aradu.10B9L, Aradu.X0EDB, Aradu.UJC2A, Aradu.R9S8R, Aradu.LP0UW, Aradu.07558, Aradu.QT9FH, Aradu.44B7T,
Aradu.23L8Z, Aradu.S9QT0, Aradu.RQ464, Aradu.YJH4A, Aradu.P0E5I, Aradu.XU9T7, Aradu.0K58L, Aradu.2T9CD, Aradu.AK2Z5, Aradu.G12B8, Aradu.UCK5W, Aradu.C7QG4, Aradu.UU2H2, Aradu.DD1PY, Aradu.RQ7R8, Aradu.CZY5Q, Aradu.73KGG, Aradu.N2M0E, Aradu.IJ03H, Aradu.P9IZV, Aradu.S6CPD, Aradu.Y19LW, Aradu.AXP1M, Aradu.GM1PC, Aradu.MAC23,
Aradu.74JTE, Aradu.01UKP, Aradu.U908I, Aradu.142WQ, Aradu.UV8JW, Aradu.RLC0G, Aradu.RL1TN, Aradu.RG8LQ, Aradu.3219N, Aradu.5N5UI, Aradu.39VY3, Aradu.H3AQQ, Aradu.B21Z9, Aradu.40EPU, Aradu.SX1LJ, Aradu.26WCF, Aradu.0CM87, Aradu.5R9X5, Aradu.05JBL, Aradu.I2HPY, Aradu.H4EF2, Aradu.WX32R, Aradu.XDW3G, Aradu.E582J, Aradu.W0P9E,
Aradu.4H9L9, Aradu.W9NID, Aradu.VVM35, Aradu.8IA8J, Aradu.9FF24, Aradu.E4AIC, Aradu.7SQ7P, Aradu.RYN4L, Aradu.9SR9S
